ZNF713: predicted functional interactions
Reactome functional interaction network. Organism: Homo sapiens.

ZNF713 has a predicted functional interaction (classifier score) with SCRT1 (0.89), VEZF1 (0.89), ZBTB22 (0.89), ZBTB40 (0.89), ZBTB41 (0.89), ZBTB47 (0.89), ZFAT (0.88), ZFP2 (0.88), ZFP3 (0.89), ZFP41 (0.89), ZFP57 (0.89), ZFP69 (0.89), ZFP82 (0.89), ZFY (0.89), ZIM3 (0.89), ZKSCAN8 (0.89), ZNF10 (0.89), ZNF100 (0.89), ZNF101 (0.89), ZNF114 (0.89), ZNF124 (0.89), ZNF132 (0.89), ZNF14 (0.89), ZNF141 (0.89), ZNF142 (0.89), ZNF154 (0.89), ZNF157 (0.89), ZNF169 (0.91), ZNF17 (0.89), ZNF18 (0.88), ZNF180 (0.89), ZNF182 (0.89), ZNF19 (0.89), ZNF197 (0.89), ZNF20 (0.89), ZNF208 (0.89), ZNF213 (0.91), ZNF214 (0.89), ZNF221 (0.91), ZNF223 (0.89), ZNF225 (0.89), ZNF229 (0.89), ZNF233 (0.89), ZNF248 (0.89), ZNF25 (0.89), ZNF251 (0.89), ZNF266 (0.89), ZNF275 (0.89), ZNF28 (0.89), ZNF284 (0.89), ZNF287 (0.89), ZNF304 (0.89), ZNF32 (0.89), ZNF322 (0.91), ZNF324 (0.89), ZNF333 (0.89), ZNF337 (0.89), ZNF341 (0.91), ZNF343 (0.89), ZNF347 (0.89), ZNF354C (0.89), ZNF362 (0.89), ZNF382 (0.89), ZNF383 (0.89), ZNF391 (0.89), ZNF396 (0.91), ZNF397 (0.88), ZNF398 (0.89), ZNF404 (0.89), ZNF408 (0.91), ZNF416 (0.89), ZNF417 (0.89), ZNF425 (0.89), ZNF433 (0.91), ZNF439 (0.89), ZNF44 (0.89), ZNF440 (0.91), ZNF441 (0.89), ZNF442 (0.89), ZNF443 (0.89), ZNF445 (0.89), ZNF449 (0.88), ZNF454 (0.89), ZNF460 (0.89), ZNF461 (0.89), ZNF48 (0.89), ZNF480 (0.89), ZNF483 (0.89), ZNF485 (0.89), ZNF486 (0.89), ZNF491 (0.91), ZNF497 (0.89), ZNF500 (0.89), ZNF502 (0.89), ZNF510 (0.89), ZNF514 (0.89), ZNF517 (0.89), ZNF524 (0.89), ZNF528 (0.89), ZNF529 (0.89), ZNF534 (0.89), ZNF547 (0.89), ZNF548 (0.89), ZNF549 (0.89), ZNF550 (0.89), ZNF554 (0.91), ZNF555 (0.91), ZNF556 (0.91), ZNF557 (0.89), ZNF558 (0.89), ZNF559 (0.89), ZNF560 (0.89), ZNF561 (0.89), ZNF562 (0.89), ZNF563 (0.89), ZNF564 (0.89), ZNF566 (0.91), ZNF568 (0.89), ZNF569 (0.89), ZNF57 (0.91), ZNF571 (0.89), ZNF574 (0.89), ZNF575 (0.91), ZNF577 (0.89), ZNF582 (0.91), ZNF583 (0.89), ZNF584 (0.89), ZNF596 (0.91), ZNF597 (0.89), ZNF599 (0.91), ZNF610 (0.89), ZNF611 (0.89), ZNF613 (0.89), ZNF614 (0.89), ZNF615 (0.89), ZNF619 (0.89), ZNF620 (0.89), ZNF621 (0.91), ZNF625 (0.89), ZNF626 (0.89), ZNF627 (0.89), ZNF629 (0.89), ZNF630 (0.89), ZNF646 (0.91), ZNF648 (0.89), ZNF653 (0.89), ZNF658 (0.89), ZNF664 (0.89), ZNF669 (0.89), ZNF670 (0.89).
ZNF713 has a predicted functional interaction (classifier score) with ZNF674 (0.89), ZNF677 (0.89), ZNF681 (0.89), ZNF682 (0.89), ZNF683 (0.89), ZNF684 (0.91), ZNF687 (0.89), ZNF689 (0.89), ZNF69 (0.89), ZNF696 (0.89), ZNF697 (0.89), ZNF70 (0.89), ZNF700 (0.89), ZNF701 (0.89), ZNF705A (0.89), ZNF705G (0.89), ZNF708 (0.89), ZNF709 (0.89), ZNF726 (0.89), ZNF749 (0.89), ZNF75A (0.91), ZNF764 (0.91), ZNF765 (0.89), ZNF766 (0.89), ZNF768 (0.89), ZNF77 (0.91), ZNF771 (0.89), ZNF773 (0.89), ZNF777 (0.89), ZNF778 (0.91), ZNF784 (0.89), ZNF785 (0.89), ZNF79 (0.91), ZNF791 (0.91), ZNF799 (0.89), ZNF8 (0.89), ZNF80 (0.91), ZNF808 (0.89), ZNF81 (0.89), ZNF823 (0.89), ZNF829 (0.89), ZNF844 (0.89), ZNF846 (0.89), ZNF875 (0.89), ZNF878 (0.89), ZNF883 (0.89), ZNF891 (0.89), ZSCAN2 (0.89), ZSCAN20 (0.88), ZSCAN23 (0.89), ZSCAN25 (0.91), ZSCAN29 (0.88), ZSCAN30 (0.89), ZSCAN31 (0.89), ZSCAN4 (0.91), ZSCAN5A (0.88).